Target: SNX11
Organism: Homo sapiens
Evidence: text mining, prediction, high-throughput screens or automatic expansion of pathway diagrams; not curated as such by hand
Identifier: Q9Y5W9
Protein name: Sorting nexin-11

Text-mined or predicted regulation:
1. Transcription factors without a cited paper, each regulates transcription of SNX11: CTCF, EGR1, ETS1, FOS, FOXP1, SPI1 [PAZAR, DoRothEA confidence D]; NFYA, NFYB, RELB, ZNF207 [ReMap, DoRothEA confidence D]